Glycosylphosphatidylinositol-anchor biosynthesis in Corynebacterium pelargi

Class: Glycolipid biosynthesis. Proteins placed by automatic annotation (unreviewed entries).

Other members. Genes: CPELA_10415 (A0A410WBK9)
